Organism: Baumannia cicadellinicola str. Hc (Homalodisca coagulata). Proteins placed by automatic annotation (unreviewed entries).

Sub-pathway: 2-amino-4-hydroxy-6-hydroxymethyl-7,8-dihydropteridine diphosphate from 7,8-dihydroneopterin triphosphate
Step 3 of 4: dihydroneopterin aldolase (EC 4.1.2.25); 7,8-dihydroneopterin epimerase (EC 5.1.99.8). Genes: folB (BCI_0620, Q1LSL9)
  7,8-dihydroneopterin = 6-hydroxymethyl-7,8-dihydropterin + glycolaldehyde [RHEA:10540]
  7,8-dihydroneopterin = 7,8-dihydromonapterin [RHEA:45328]

Sub-pathway: 7,8-dihydrofolate from 2-amino-4-hydroxy-6-hydroxymethyl-7,8-dihydropteridine diphosphate and 4-aminobenzoate
Step 1 of 2: dihydropteroate synthase (EC 2.5.1.15). Genes: folP (BCI_0637, Q1LSK4)
  (7,8-dihydropterin-6-yl)methyl diphosphate + 4-aminobenzoate = 7,8-dihydropteroate + diphosphate [RHEA:19949]
Step 2 of 2: tetrahydrofolate synthase (EC 6.3.2.17); dihydrofolate synthase (EC 6.3.2.12). Genes: folC (BCI_0366, Q1LTA4)
  (6S)-5,6,7,8-tetrahydrofolyl-(gamma-L-Glu)(n) + L-glutamate + ATP = (6S)-5,6,7,8-tetrahydrofolyl-(gamma-L-Glu)(n+1) + ADP + phosphate + H(+) [RHEA:10580]
  7,8-dihydropteroate + L-glutamate + ATP = 7,8-dihydrofolate + ADP + phosphate + H(+) [RHEA:23584]
  10-formyltetrahydrofolyl-(gamma-L-Glu)(n) + L-glutamate + ATP = 10-formyltetrahydrofolyl-(gamma-L-Glu)(n+1) + ADP + phosphate + H(+) [RHEA:51904]
  (6R)-5,10-methylenetetrahydrofolyl-(gamma-L-Glu)(n) + L-glutamate + ATP = (6R)-5,10-methylenetetrahydrofolyl-(gamma-L-Glu)(n+1) + ADP + phosphate + H(+) [RHEA:51912]

Sub-pathway: 5,6,7,8-tetrahydrofolate from 7,8-dihydrofolate
Step 1 of 1: dihydrofolate reductase (EC 1.5.1.3). Genes: folA (BCI_0561, Q1LSS4)
  (6S)-5,6,7,8-tetrahydrofolate + NADP(+) = 7,8-dihydrofolate + NADPH + H(+) [RHEA:15009]

Not placed at a step:
Other members. Genes: folK (BCI_0229, Q1LTN2)

Pathway: tetrahydrofolate biosynthesis (cofactor biosynthesis) in Baumannia cicadellinicola str. Hc (Homalodisca coagulata).
